Organism: Helianthus annuus

Inferred computationally, by protein orthology, from the curated rice pathway; names of forms and residue numbers follow that pathway's proteins.

Steps in order:

Reaction 1: Folatepolyglutamate(n)
Reaction: a folylpolyglutamate(n+1) → L-Glu + a folylpolyglutamate(n)
Location: cytosol
Catalyst: LOC110912906, gamma-glutamyl-peptidase activity (EC 3.4.19.9)
Where:
  L-Glu = L-glutamate(1-)
Leads to: step 2

Reaction 2: a folylpolyglutamate(n)+L-glutamate+ATP->a folylpolyglutamate(n+1)+phosphate+ADP
Reaction: a folylpolyglutamate(n) + L-Glu + ATP → a folylpolyglutamate(n+1) + Pi + ADP
Location: cytosol
Catalyst: Homologues of folylpolyglutamate synthetase (LOC_OS10G35940.1), tetrahydrofolylpolyglutamate synthase activity (EC 6.3.2.17)
Where:
  Homologues of folylpolyglutamate synthetase (LOC_OS10G35940.1) = any of HanXRQr2_Chr08g0333571, HanXRQr2_Chr09g0381751, LOC118491649
Leads to: step 1

Participating genes (4): HanXRQr2_Chr08g0333571, HanXRQr2_Chr09g0381751, LOC110912906, LOC118491649

These steps make up the pathway: Folate polyglutamylation II
Plant Reactome R-HAN-1119484; GO: tetrahydrofolylpolyglutamate biosynthetic process (GO:0046901)

Parent pathway: Cofactor biosyntheses